Organism: Musa acuminata
Source: MapMan bin assignment (PLAZA 5.0)

ERF1-eRF3 aberrant detection complex (6):
Ma03_g07800, Ma06_g11490, Ma08_g09650, Ma10_g19530, Ma10_g25530, Ma11_g05690

SMG1C kinase complex (3):
Ma03_g31980, Ma04_g12010, Ma07_g04860

Effector (2):
Ma04_g35440, Ma04_g27570

Co-effector (1):
Ma07_g21620

Co-effector (4):
Ma06_g18930, Ma06_g09000, Ma10_g11160, Ma05_g18500

Effector (3):
Ma07_g17430, Ma03_g00760, Ma01_g00580

MapMan bin: Protein biosynthesis > mRNA quality control > NMD Nonsense-Mediated Decay
Identifier: 17.3.2
Parent bin: Protein biosynthesis > mRNA quality control
Child terms with annotated genes: Protein biosynthesis > mRNA quality control > NMD Nonsense-Mediated Decay > eRF1-eRF3 aberrant mRNA detection complex (6); Protein biosynthesis > mRNA quality control > NMD Nonsense-Mediated Decay > SMG1C protein kinase complex (3); Protein biosynthesis > mRNA quality control > NMD Nonsense-Mediated Decay > effector protein (UPF1) (2); Protein biosynthesis > mRNA quality control > NMD Nonsense-Mediated Decay > co-effector protein (UPF2) (1); Protein biosynthesis > mRNA quality control > NMD Nonsense-Mediated Decay > co-effector protein (UPF3) (4); Protein biosynthesis > mRNA quality control > NMD Nonsense-Mediated Decay > effector protein (SMG7) (3)
